NAD(+) biosynthesis in Mongoliibacter ruber

Class: Cofactor biosynthesis. Proteins placed by automatic annotation (unreviewed entries).

Sub-pathway: nicotinate D-ribonucleotide from nicotinate
Step 1 of 1: nicotinate phosphoribosyltransferase (EC 6.3.4.21). Genes: CLW00_101199 (A0A2T0WV20)
  5-phospho-alpha-D-ribose 1-diphosphate + nicotinate + ATP + H2O = nicotinate beta-D-ribonucleotide + ADP + phosphate + diphosphate [RHEA:36163]

Sub-pathway: quinolinate from L-kynurenine
Step 1 of 3: kynurenine 3-monooxygenase (EC 1.14.13.9). Genes: kmo (CLW00_102169, A0A2T0WSL1)
  L-kynurenine + NADPH + O2 + H(+) = 3-hydroxy-L-kynurenine + NADP(+) + H2O [RHEA:20545]
Step 2 of 3: kynureninase (EC 3.7.1.3). Genes: kynU (CLW00_102170, A0A2T0WSZ2)
  3-hydroxy-L-kynurenine + H2O = 3-hydroxyanthranilate + L-alanine + H(+) [RHEA:25143]
  L-kynurenine + H2O = anthranilate + L-alanine + H(+) [RHEA:16813]
Step 3 of 3: 3-hydroxyanthranilate 3,4-dioxygenase (EC 1.13.11.6). Genes: nbaC (CLW00_102250, A0A2T0WT71)
  3-hydroxyanthranilate + O2 = (2Z,4Z)-2-amino-3-carboxymuconate 6-semialdehyde [RHEA:17953]

Sub-pathway: nicotinate D-ribonucleotide from quinolinate
Step 1 of 1: nicotinate-nucleotide diphosphorylase (carboxylating) (EC 2.4.2.19). Genes: CLW00_103410 (A0A2T0WRG0)
  nicotinate beta-D-ribonucleotide + CO2 + diphosphate = quinolinate + 5-phospho-alpha-D-ribose 1-diphosphate + 2 H(+) [RHEA:12733]

Sub-pathway: deamido-NAD(+) from nicotinate D-ribonucleotide
Step 1 of 1: nicotinate-nucleotide adenylyltransferase (EC 2.7.7.18). Genes: nadD (CLW00_10395, A0A2T0WQM2)
  nicotinate beta-D-ribonucleotide + ATP + H(+) = deamido-NAD(+) + diphosphate [RHEA:22860]

Sub-pathway: NAD(+) from deamido-NAD(+) (L-Gln route)
Step 1 of 1: NAD(+) synthase (glutamine-hydrolyzing) (EC 6.3.5.1). Genes: nadE (CLW00_10654, A0A2T0WL78)
  deamido-NAD(+) + L-glutamine + ATP + H2O = L-glutamate + AMP + diphosphate + NAD(+) + H(+) [RHEA:24384]
